Glycosylphosphatidylinositol-anchor biosynthesis in Penicillium expansum

Class: Glycolipid biosynthesis. Proteins placed by automatic annotation (unreviewed entries).

Member: N(6)-L-threonylcarbamoyladenine synthase (EC 2.3.1.234). Genes: PEX2_025530 (A0A0A2KB47)
  L-threonylcarbamoyladenylate + adenosine(37) in tRNA = N(6)-L-threonylcarbamoyladenosine(37) in tRNA + AMP + H(+) [RHEA:37059]
Other members. Genes: PEX2_005190 (A0A0A2I753), PEX2_016720 (A0A0A2I802), PEX2_015460 (A0A0A2IET8), PEX2_026530 (A0A0A2IHJ9), PEX2_081520 (A0A0A2IYQ2), PEX2_049930 (A0A0A2IZS8), PEX2_106100 (A0A0A2J4H7), PEX2_036840 (A0A0A2J723), PEX2_007500 (A0A0A2JGV9), PEX2_039390 (A0A0A2JPD7), PEX2_074150 (A0A0A2JWQ1), PEX2_052870 (A0A0A2JYS5), PEX2_062510 (A0A0A2K0Y5), PEX2_011380 (A0A0A2KCA3), PEX2_070090 (A0A0A2KVX3)
